Folate transport and metabolism - Amycolatopsis roodepoortensis
KEGG pathway aroo04981
Organism: Amycolatopsis roodepoortensis (Prokaryotes > Bacteria > Actinomycetota > Amycolatopsis)
Genes are placed on KEGG's reference pathway by orthology. The organism may not use every step.
Class: Organismal Systems > Digestive system

[Genes]
* NQK81_30495: 5-formyltetrahydrofolate cyclo-ligase [K01934; EC 6.3.3.2]
* NQK81_22770: serine hydroxymethyltransferase [K00600; EC 2.1.2.1]
* NQK81_36380: serine hydroxymethyltransferase [K00600; EC 2.1.2.1]
* metH (NQK81_37365): methionine synthase [K00548; EC 2.1.1.13]
